Molybdopterin biosynthesis in Paenibacillus prosopidis

Class: Cofactor biosynthesis. Proteins placed by automatic annotation (unreviewed entries).

Member: molybdopterin molybdotransferase (EC 2.10.1.1). Genes: DFP97_11930 (A0A368VK19), DFP97_11753 (A0A368VKU2), DFP97_112151 (A0A368VRK2)
  adenylyl-molybdopterin + molybdate = Mo-molybdopterin + AMP + H(+) [RHEA:35047]
Member: GTP 3',8-cyclase (EC 4.1.99.22). Genes: moaA (DFP97_11348, A0A368VSC9)
  GTP + AH2 + S-adenosyl-L-methionine = (8S)-3',8-cyclo-7,8-dihydroguanosine 5'-triphosphate + 5'-deoxyadenosine + L-methionine + A + H(+) [RHEA:49576]
Member: cyclic pyranopterin monophosphate synthase (EC 4.6.1.17). Genes: moaC (DFP97_112153, A0A368VRF3)
  (8S)-3',8-cyclo-7,8-dihydroguanosine 5'-triphosphate = cyclic pyranopterin phosphate + diphosphate [RHEA:49580]
Other members. Genes: DFP97_112152 (A0A368VQW9), DFP97_106148 (A0A368W4F8)
